Phosphatidylglycerol biosynthesis in Luteibacter pinisoli

Class: Phospholipid metabolism. Proteins placed by automatic annotation (unreviewed entries).

Sub-pathway: phosphatidylglycerol from CDP-diacylglycerol
Step 2 of 2: phosphatidylglycerophosphatase (EC 3.1.3.27). Genes: FIV34_16670 (A0A4Y5Z6D9)
  a 1,2-diacyl-sn-glycero-3-phospho-(1'-sn-glycero-3'-phosphate) + H2O = a 1,2-diacyl-sn-glycero-3-phospho-(1'-sn-glycerol) + phosphate [RHEA:33751]
